Organism: Monodon monoceros. Proteins placed by automatic annotation (unreviewed entries).

Sub-pathway: S-adenosyl-L-methionine from L-methionine
Step 1 of 1: methionine adenosyltransferase (EC 2.5.1.6). Genes: MAT1A (A0A4U1FK15), MAT2A (A0A8C6AYQ4)
  L-methionine + ATP + H2O = S-adenosyl-L-methionine + phosphate + diphosphate [RHEA:21080]

Not placed at a step:
Other members. Genes: MAT2B (A0A8C6AX95)

Pathway: S-adenosyl-L-methionine biosynthesis (amino-acid biosynthesis) in Monodon monoceros.
